Cellular respiration > tricarboxylic acid cycle > succinate dehydrogenase complex > assembly
Cucumis sativus L., MapMan bin assignment (PLAZA 5.0)

Identifier: 2.3.6.2
Parent bin: Cellular respiration > tricarboxylic acid cycle > succinate dehydrogenase complex
Child terms with annotated genes: Cellular respiration > tricarboxylic acid cycle > succinate dehydrogenase complex > assembly > flavinylation factor (SDHAF2) (1); Cellular respiration > tricarboxylic acid cycle > succinate dehydrogenase complex > assembly > assembly factor (SDHAF4) (1)

Cellular respiration > tricarboxylic acid cycle > succinate dehydrogenase complex > assembly > flavinylation factor (SDHAF2) (1):
CsaV3_2G009360

Cellular respiration > tricarboxylic acid cycle > succinate dehydrogenase complex > assembly > assembly factor (SDHAF4) (1):
- CsaV3_5G000570
